MapMan bin: Protein biosynthesis > organelle machinery > plastidial ribosome biogenesis > rRNA maturation > endoribonuclease (RNC3/4)
Species: Solanum lycopersicum
Database: MapMan bin assignment (MapMan store resource 539)
Identifier: 17.6.2.1.5
Parent bin: Protein biosynthesis > organelle machinery > plastidial ribosome biogenesis > rRNA maturation

Genes assigned to this bin (1):
- LOC101268172 (Ribonuclease III)
